One subsystem of Path2Models BMID000000141965, a genome-scale metabolic model of Acidiphilium cryptum (strain JF-5): 3 reactions and 1 gene.
The model assigns no subsystems; reactions are grouped by the KEGG pathway of their KEGG reaction, so a group may be only a fragment of its pathway. Arrows are two-way because the pipeline did not curate directions.

reaction | equation | compartment | EC | gene rule | PMID
D-Arginine:2-oxoglutarate aminotransferase | D-argininium(1+) + a 2-oxocarboxylate ⇌ 5-guanidino-2-oxopentanoate + a D-amino acid | intracellular | 2.6.1.21 | Acry_2552 | -
D-Ornithine:2-oxoglutarate aminotransferase | D-ornithinium(1+) + a 2-oxocarboxylate ⇌ 5-amino-2-oxopentanoic acid zwitterion + a D-amino acid | intracellular | 2.6.1.21 | Acry_2552 | -
D-Ornithine:oxygen oxidoreductase (deaminating) | NH4(+) + 5-amino-2-oxopentanoic acid zwitterion + hydrogen peroxide ⇌ D-ornithinium(1+) + H2O + dioxygen | intracellular | 1.4.3.3 | Acry_2552 | -

Subsystem: D-Arginine and D-ornithine metabolism